Isoprenoid biosynthesis in Zymobacter palmae IAM14233

Genome GCF_003610015.1 (Gammaproteobacteria); 10 of 18 orthologous groups present.

- GpsA, Glycerol-3-phosphate dehydrogenase (COG0240; EC 1.1.1.94): ZBT109_RS05280 (WP_027705376.1, 354 aa)
  (1) sn-glycerol 3-phosphate + NAD(+) = dihydroxyacetone phosphate + NADH + H(+). (2) sn-glycerol 3-phosphate + NADP(+) = dihydroxyacetone phosphate + NADPH + H(+)
- GldA, Glycerol dehydrogenase (COG0371; EC 1.1.1.6): ZBT109_RS10270 (WP_027705920.1, 362 aa)
  glycerol + NAD(+) = dihydroxyacetone + NADH + H(+)
- Idi, Isopentenyldiphosphate isomerase (COG1443; EC 5.3.3.2): ZBT109_RS11445 (WP_027706326.1, 168 aa)
  isopentenyl diphosphate = dimethylallyl diphosphate
- Dxr, 1-deoxy-D-xylulose 5-phosphate reductoisomerase (COG0743; EC 1.1.1.267): ZBT109_RS03510 (WP_038278343.1, 400 aa)
  2-C-methyl-D-erythritol 4-phosphate + NADP(+) = 1-deoxy-D-xylulose 5-phosphate + NADPH + H(+)
- IspA, Geranylgeranyl pyrophosphate synthase (COG0142; EC 2.5.1.10): ZBT109_RS00880 (WP_051523956.1, 291 aa), ZBT109_RS01675 (WP_084261722.1, 325 aa)
  isopentenyl diphosphate + (2E)-geranyl diphosphate = (2E,6E)-farnesyl diphosphate + diphosphate
- IspD, 2-C-methyl-D-erythritol 4-phosphate cytidylyltransferase (COG1211; EC 2.7.7.60): ZBT109_RS10060 (WP_232012892.1, 249 aa)
  2-C-methyl-D-erythritol 4-phosphate + CTP + H(+) = 4-CDP-2-C-methyl-D-erythritol + diphosphate
- IspE, 4-diphosphocytidyl-2-C-methyl-D-erythritol 2-phosphate synthase (COG1947; EC 2.7.1.148): ZBT109_RS10640 (WP_027705867.1, 296 aa)
  4-CDP-2-C-methyl-D-erythritol + ATP = 4-CDP-2-C-methyl-D-erythritol 2-phosphate + ADP + H(+)
- IspF, 2-C-methyl-D-erythritol 2,4-cyclodiphosphate synthase (COG0245; EC 4.6.1.12): ZBT109_RS10055 (WP_027704741.1, 170 aa)
  4-CDP-2-C-methyl-D-erythritol 2-phosphate = 2-C-methyl-D-erythritol 2,4-cyclic diphosphate + CMP
- IspG, 4-hydroxy-3-methylbut-2-enyl diphosphate synthase IspG/GcpE (COG0821; EC 1.17.7.1;EC 1.17.7.3): ZBT109_RS11675 (WP_027706363.1, 371 aa)
  (2E)-4-hydroxy-3-methylbut-2-enyl diphosphate + 2 oxidized [2Fe-2S]-[ferredoxin] + H2O = 2-C-methyl-D-erythritol 2,4-cyclic diphosphate + 2 reduced [2Fe-2S]-[ferredoxin] + H(+); (2E)-4-hydroxy-3-methylbut-2-enyl diphosphate + oxidized [flavodoxin] + H2O + 2 H(+) = 2-C-methyl-D-erythritol 2,4-cyclic diphosphate + reduced [flavodoxin]
- IspH, 4-Hydroxy-3-methylbut-2-enyl diphosphate reductase IspH (COG0761; EC 1.17.7.4): ZBT109_RS01805 (WP_232012856.1, 324 aa)
  (1) isopentenyl diphosphate + 2 oxidized [2Fe-2S]-[ferredoxin] + H2O = (2E)-4-hydroxy-3-methylbut-2-enyl diphosphate + 2 reduced [2Fe-2S]-[ferredoxin] + 2 H(+). (2) dimethylallyl diphosphate + 2 oxidized [2Fe-2S]-[ferredoxin] + H2O = (2E)-4-hydroxy-3-methylbut-2-enyl diphosphate + 2 reduced [2Fe-2S]-[ferredoxin] + 2 H(+)
Not found in this genome: GlpA (COG0578), DAK1 (COG2376), PksG (COG3425), HMG1 (COG1257), ERG12 (COG1577), ERG8 (COG3890), MVD1 (COG3407), LldD (COG1304)
